Pathway: Phenylalanine metabolism - Vibrio cholerae O1 O395
KEGG pathway vcr00360
Organism: Vibrio cholerae O1 O395 (Prokaryotes > Bacteria > other Gammaproteobacteria > Vibrio)
Projected from a reference pathway through KEGG orthologs, so not all of it need apply to this organism.
Class: Metabolism > Amino acid metabolism

Reactions
Phenylpyruvate <=> L-Phenylalanine. L-Phenylalanine + 2-Oxoglutarate <=> Phenylpyruvate + L-Glutamate (R00694, EC 2.6.1.1, 2.6.1.57, 2.6.1.9). Catalysed by aspartate aminotransferase: VC395_A0810; histidinol-phosphate aminotransferase: hisC (VC395_1201); aromatic-amino-acid transaminase: aspC (VC395_1412).
D-Phenylalanine => Phenylpyruvate. D-Phenylalanine + H2O + Quinone <=> Phenylpyruvate + Ammonia + Hydroquinone (R01374, EC 1.4.5.1). Catalysed by D-amino-acid dehydrogenase: dadA (VC395_0803).
Phenylpyruvate => 2-Hydroxyphenylacetate. Phenylpyruvate + Oxygen <=> 2-Hydroxyphenylacetate + CO2 (R01372, EC 1.13.11.27). Catalysed by 4-hydroxyphenylpyruvate dioxygenase: hppD (VC395_1463).
L-Phenylalanine => 2-Phenylacetamide. L-Phenylalanine + Oxygen <=> 2-Phenylacetamide + CO2 (R00698, EC 1.11.1.21). Catalysed by catalase-peroxidase: perA (VC395_1677).
L-Phenylalanine => L-Tyrosine. Tetrahydrobiopterin + L-Phenylalanine + Oxygen <=> Dihydrobiopterin + L-Tyrosine + H2O (R01795, EC 1.14.16.1). Catalysed by phenylalanine-4-hydroxylase: phhA (VC395_A0852).
